Organism: Tatumella morbirosei. Proteins placed by automatic annotation (unreviewed entries).

Sub-pathway: precorrin-2 from uroporphyrinogen III
Step 1 of 1: uroporphyrinogen-III C-methyltransferase (EC 2.1.1.107); precorrin-2 dehydrogenase (EC 1.3.1.76); sirohydrochlorin ferrochelatase (EC 4.99.1.4). Genes: cysG (HA49_07320, A0A095TDW4)
  uroporphyrinogen III + 2 S-adenosyl-L-methionine = precorrin-2 + 2 S-adenosyl-L-homocysteine + H(+) [RHEA:32459]
  precorrin-2 + NAD(+) = sirohydrochlorin + NADH + 2 H(+) [RHEA:15613]
  siroheme + 2 H(+) = sirohydrochlorin + Fe(2+) [RHEA:24360]

Not placed at a step:
Other members. Genes: HA49_02070 (A0A095TS41)

Pathway: siroheme biosynthesis (porphyrin-containing compound metabolism) in Tatumella morbirosei.
